FAD biosynthesis in Lysinibacter cavernae

Class: Cofactor biosynthesis. Proteins placed by automatic annotation (unreviewed entries).

Sub-pathway: FAD from FMN
Step 1 of 1: FAD synthase (EC 2.7.7.2); riboflavin kinase (EC 2.7.1.26). Genes: FHX76_001446 (A0A7X5R0Y4)
  FMN + ATP + H(+) = FAD + diphosphate [RHEA:17237]
  riboflavin + ATP = FMN + ADP + H(+) [RHEA:14357]
